Cyanate degradation

Organism: Capsicum annuum
Source: Plant Reactome R-CAN-1119586; GO: cyanate catabolic process (GO:0009440)

Inferred computationally, by protein orthology, from the curated rice pathway; names of forms and residue numbers follow that pathway's proteins.

Parent pathway: Inorganic nutrients metabolism

Steps in order:

(1) Cyanate lyase
Inputs: HCO3- + cyanate + H+
Outputs: CO2 + carbamate
Compartment: cytosol
Catalyst: LOC107864216, cyanate hydratase activity (EC 4.2.1.104)
Where:
  HCO3- = hydrogencarbonate
Leads to: step 2

(2) carbonic anhydrase
Inputs: CO2 + H2O
Outputs: HCO3-
Compartment: cytosol
Catalyst: carbonate dehydratase, carbonate dehydratase activity (EC 4.2.1.1)
Where:
  carbonate dehydratase = any of T459_22402, LOC107855211, Homologues of carbonic anhydrase (LOC_OS01G45274), T459_22998
  Homologues of carbonic anhydrase (LOC_OS01G45274) = any of LOC107860643, LOC107858813, T459_27674

Genes (7): LOC107855211, LOC107858813, LOC107860643, LOC107864216, T459_22402, T459_22998, T459_27674